Protein translocation > mitochondrion > inner mitochondrion membrane TIM translocation system > component Tim23
Ananas comosus, MapMan bin assignment (PLAZA 5.0)

Identifier: 23.2.3.5
Parent bin: Protein translocation > mitochondrion > inner mitochondrion membrane TIM translocation system

Genes assigned to this bin (3):
- LOC109713994 (mitochondrial import inner membrane translocase subunit TIM23-2-like)
- LOC109707458 (mitochondrial import inner membrane translocase subunit TIM23-2-like)
- LOC109709453 (mitochondrial import inner membrane translocase subunit TIM23-3-like)
